Nucleotide Salvage Pathway in Bernardetia litoralis DSM 6794
Subsystem of EMBL GEMs Bernardetia litoralis DSM 6794, a genome-scale metabolic model of Bernardetia litoralis DSM 6794. It holds 87 reactions and 41 genes.
The model file names no subsystems; reactions are grouped by the subsystem or pathway that their identifiers have in BiGG, VMH, KEGG or MetaCyc, so a group may be only a fragment of its pathway.

1. Adenylate kinase (ADK1), EC 2.7.4.3
   AMP + ATP <-> 2 ADP  (cytosol)
   Genes: WP_014798241.1

2. Adentylate kinase (GTP) (ADK3), EC 2.7.4.4
   AMP + GTP <-> ADP + GDP  (cytosol)
   Genes: WP_014798241.1 or WP_014799287.1

3. AMP nucleosidase (AMPN), EC 3.2.2.4
   AMP + H2O -> Adenine + Alpha-D-Ribose 5-phosphate  (cytosol)
   Genes: WP_041264233.1

4. Adenine deaminase (ADD), EC 3.5.4.2
   Adenine + H+ + H2O -> Hypoxanthine + Ammonium  (cytosol)
   Genes: WP_014798983.1

5. Hypoxanthine phosphoribosyltransferase (Hypoxanthine) (HXPRT), EC 2.4.2.8
   Hypoxanthine + 5-Phospho-alpha-D-ribose 1-diphosphate -> IMP + Diphosphate  (cytosol)
   Genes: WP_014796315.1

6. 5'-nucleotidase (IMP) (NTD11), EC 3.1.3.5
   H2O + IMP -> Inosine + Phosphate  (cytosol)
   Genes: WP_014798354.1

7. Purine-nucleoside phosphorylase (Inosine) (PUNP5), EC 2.4.2.15
   Inosine + Phosphate <-> Hypoxanthine + Alpha-D-Ribose 1-phosphate  (cytosol)
   Genes: WP_014799540.1

8. Purine-nucleoside phosphorylase (Deoxyinosine) (PUNP6), EC 2.4.2.4
   Deoxyinosine + Phosphate <-> 2-Deoxy-D-ribose 1-phosphate + Hypoxanthine  (cytosol)
   Genes: WP_014799540.1

9. Purine-nucleoside phosphorylase (Deoxyadenosine) (PUNP2), EC 2.4.2.1
   Deoxyadenosine + Phosphate <-> 2-Deoxy-D-ribose 1-phosphate + Adenine  (cytosol)
   Genes: WP_014799540.1

10. Purine-nucleoside phosphorylase (Deoxyguanosine) (PUNP4), EC 2.4.2.4
   Deoxyguanosine + Phosphate <-> 2-Deoxy-D-ribose 1-phosphate + Guanine  (cytosol)
   Genes: WP_014799540.1

11. Thymidine phosphorylase (TMDPP), EC 2.4.2.4
   Phosphate + Thymidine <-> 2-Deoxy-D-ribose 1-phosphate + Thymine  (cytosol)

12. Guanine phosphoribosyltransferase (GUAPRT), EC 2.4.2.8
   Guanine + 5-Phospho-alpha-D-ribose 1-diphosphate -> GMP + Diphosphate  (cytosol)
   Genes: WP_014796315.1

13. Guanylate kinase (GMP:ATP) (GK1), EC 2.7.4.8
   ATP + GMP <-> ADP + GDP  (cytosol)
   Genes: WP_014799287.1

14. 5'-nucleotidase (GMP) (NTD9), EC 3.1.3.5
   GMP + H2O -> Guanosine + Phosphate  (cytosol)
   Genes: WP_014798354.1

15. Purine-nucleoside phosphorylase (Guanosine) (PUNP3), EC 2.4.2.15
   Guanosine + Phosphate <-> Guanine + Alpha-D-Ribose 1-phosphate  (cytosol)
   Genes: WP_014799540.1

16. Purine-nucleoside phosphorylase (Adenosine) (PUNP1), EC 2.4.2.1
   Adenosine + Phosphate <-> Adenine + Alpha-D-Ribose 1-phosphate  (cytosol)
   Genes: WP_014799540.1

17. Purine-nucleoside phosphorylase (Xanthosine) (PUNP7), EC 2.4.2.1
   Phosphate + Xanthosine <-> Alpha-D-Ribose 1-phosphate + Xanthine  (cytosol)
   Genes: WP_014799540.1

18. Pyrimidine-nucleoside phosphorylase (uracil) (PYNP2r), EC 2.4.2.3
   Phosphate + Uridine <-> Alpha-D-Ribose 1-phosphate + Uracil  (cytosol)
   Genes: WP_014799016.1

19. Uracil phosphoribosyltransferase (UPPRT), EC 2.4.2.9
   5-Phospho-alpha-D-ribose 1-diphosphate + Uracil -> Diphosphate + UMP  (cytosol)
   Genes: WP_014796832.1 or WP_014799458.1 or WP_095532248.1

20. 5'-nucleotidase (UMP) (NTD2), EC 3.1.3.5
   H2O + UMP -> Phosphate + Uridine  (cytosol)
   Genes: WP_014798354.1 or WP_081485563.1

21. Uridine kinase  ATPUridine (URIK1), EC 2.7.1.48
   ATP + Uridine -> ADP + H+ + UMP  (cytosol)
   Genes: WP_014799579.1

22. UMP kinase (UMPK), EC 2.7.4.4
   ATP + UMP <-> ADP + UDP  (cytosol)
   Genes: WP_014796855.1 or WP_014797731.1

23. Uridine kinase (GTP:Uridine) (URIK2), EC 2.7.1.48
   GTP + Uridine -> GDP + H+ + UMP  (cytosol)
   Genes: WP_014799579.1

24. Xanthine phosphoribosyltransferase (XPPT), EC 2.4.2.8
   5-Phospho-alpha-D-ribose 1-diphosphate + Xanthine -> Diphosphate + Xanthosine 5'-phosphate  (cytosol)

25. 5'-nucleotidase (XMP) (NTD10), EC 3.1.3.5
   H2O + Xanthosine 5'-phosphate -> Phosphate + Xanthosine  (cytosol)
   Genes: WP_014798354.1

26. Ap4A synthetase (AP4AS), EC 2.7.7
   2 ATP + H+ -> P1,P4-Bis(5'-adenosyl) tetraphosphate + Diphosphate  (cytosol)
   Genes: WP_014799679.1

27. Ap4A hydrolase (AP4AH), EC 3.6.1.41
   P1,P4-Bis(5'-adenosyl) tetraphosphate + H2O -> 2 ADP + 2 H+  (cytosol)
   Genes: WP_014795984.1 or WP_014796717.1 or WP_014796941.1

28. ATP amine hydrolysis (spontaneous) (ATPHs), EC 3.5.4.18
   ATP + H+ + H2O -> ITP + Ammonium  (cytosol)
   Genes: none (spontaneous)

29. Adentylate kinase (ITP) (ADK4)
   AMP + ITP <-> ADP + IDP  (cytosol)
   Genes: WP_014798241.1

30. Nucleoside-triphosphatase (ITP) (NTP10), EC 3.6.1.5
   H2O + ITP -> H+ + IDP + Phosphate  (cytosol)
   Genes: WP_014796202.1

31. Nucleoside triphosphate pyrophosphorylase (itp) (NTPP9), EC 3.6.1.8
   H2O + ITP -> H+ + IMP + Diphosphate  (cytosol)
   Genes: WP_014797388.1

32. Cytosine deaminase (CSND), EC 3.5.4.1
   Cytosine + H+ + H2O -> Ammonium + Uracil  (cytosol)
   Genes: WP_014799093.1

33. Cytidylate kinase (CMP) (CYTK1), EC 2.7.4.25
   ATP + CMP <-> ADP + CDP  (cytosol)
   Genes: WP_014797731.1

34. Nucleoside-diphosphate kinase (ATP:CDP) (NDPK3), EC 2.7.4.6
   ATP + CDP <-> ADP + CTP  (cytosol)
   Genes: WP_014797922.1

35. Nucleoside-triphosphatase (CTP) (NTP5), EC 3.6.1.5
   CTP + H2O -> CDP + H+ + Phosphate  (cytosol)
   Genes: WP_014796202.1

36. Ribonucleoside-diphosphate reductase (CDP) (RNDR3), EC 1.17.4.1
   CDP + Reduced thioredoxin -> DCDP + H2O + Oxidized thioredoxin  (cytosol)
   Genes: WP_014796774.1 or WP_014799480.1 or (WP_014796932.1 and WP_014797468.1 and WP_014798066.1)

37. Cytidylate kinase (dCMP) (CYTK2), EC 2.7.4.25
   ATP + DCMP <-> ADP + DCDP  (cytosol)
   Genes: WP_014797731.1

38. Nucleoside-diphosphate kinase (ATP:dCDP) (NDPK7), EC 2.7.4.6
   ATP + DCDP <-> ADP + DCTP  (cytosol)
   Genes: WP_014797922.1

39. DCTP deaminase (DCTPD), EC 3.5.4.13
   DCTP + H+ + H2O -> DUTP + Ammonium  (cytosol)
   Genes: WP_014797909.1

40. DUTP diphosphatase (DUTPDP), EC 3.6.1.23
   DUTP + H2O -> DUMP + H+ + Diphosphate  (cytosol)
   Genes: WP_014797100.1 or WP_014797388.1

41. 5'-nucleotidase (dUMP) (NTD1), EC 3.1.3.89
   DUMP + H2O -> Deoxyuridine + Phosphate  (cytosol)
   Genes: WP_014798354.1 or WP_081485563.1

42. Deoxyuridine kinase (ATP:Deoxyuridine) (DURIK1), EC 2.7.1.21
   ATP + Deoxyuridine -> ADP + DUMP + H+  (cytosol)
   Genes: WP_014796759.1

43. Thymidylate synthase (TMDS), EC 2.1.1.45
   DUMP + 5,10-Methylenetetrahydrofolate -> 7,8-Dihydrofolate + DTMP  (cytosol)
   Genes: WP_014799725.1

44. DTMP kinase (DTMPK), EC 2.7.4.9
   ATP + DTMP <-> ADP + DTDP  (cytosol)

45. Nucleoside-diphosphate kinase (ATP:dTDP) (NDPK4), EC 2.7.4.6
   ATP + DTDP <-> ADP + DTTP  (cytosol)
   Genes: WP_014797922.1

46. Nucleoside triphosphate pyrophosphorylase (dttp) (NTPP7), EC 3.6.1.19
   DTTP + H2O -> DTMP + H+ + Diphosphate  (cytosol)
   Genes: WP_014797388.1

47. 5'-nucleotidase (dTMP) (NTD5), EC 3.1.3.89
   DTMP + H2O -> Phosphate + Thymidine  (cytosol)
   Genes: WP_014798354.1 or WP_081485563.1

48. Thymidine kinase (ATP:thymidine) (TMDK1), EC 2.7.1.21
   ATP + Thymidine -> ADP + DTMP + H+  (cytosol)
   Genes: WP_014796759.1

49. Uridylate kinase (dUMP) (URIDK2r), EC 2.7.4.9
   ATP + DUMP <-> ADP + DUDP  (cytosol)
   Genes: WP_014797731.1

50. Nucleoside-diphosphate kinase (ATP:dUDP) (NDPK6), EC 2.7.4.6
   ATP + DUDP <-> ADP + DUTP  (cytosol)
   Genes: WP_014797922.1

51. Nucleoside triphosphate pyrophosphorylase (dctp) (NTPP3), EC 3.6.1.65
   DCTP + H2O -> DCMP + H+ + Diphosphate  (cytosol)
   Genes: WP_014797388.1

52. 5'-nucleotidase (dCMP) (NTD3), EC 3.1.3.89
   DCMP + H2O -> Deoxycytidine + Phosphate  (cytosol)
   Genes: WP_014798354.1

53. Deoxycytidine deaminase (DCYTD), EC 3.5.4.5
   Deoxycytidine + H+ + H2O -> Deoxyuridine + Ammonium  (cytosol)
   Genes: WP_014797433.1

54. Nucleoside triphosphate pyrophosphorylase (ctp) (NTPP4), EC 3.6.1.8
   CTP + H2O -> CMP + H+ + Diphosphate  (cytosol)
   Genes: WP_014797388.1

55. Diguanylate cyclase (DGUNC)
   2 GTP -> 2 Diphosphate + Cyclic diguanosine monophosphate  (cytosol)
   Genes: WP_014797061.1 or WP_014797568.1 or WP_014798216.1

56. GTP amine hydrolysis (spontaneous) (GTPHs)
   GTP + H+ + H2O -> Ammonium + XTP  (cytosol)
   Genes: none (spontaneous)

57. Nucleoside triphosphate pyrophosphorylase (xtp) (NTPP11), EC 3.6.1.66
   H2O + XTP -> H+ + Diphosphate + Xanthosine 5'-phosphate  (cytosol)
   Genes: WP_014799767.1

58. Linear diguanylate phosphodiesterase (LDGUNPD)
   H2O + 5-Phosphoguanylyl(3->5)guanosine -> 2 GMP + H+  (cytosol)

59. Nucleoside-diphosphate kinase (ATP:GDP) (NDPK1), EC 2.7.4.6
   ATP + GDP <-> ADP + GTP  (cytosol)
   Genes: WP_014797922.1

60. Nucleoside-diphosphate kinase (ATP:UDP) (NDPK2), EC 2.7.4.6
   ATP + UDP <-> ADP + UTP  (cytosol)
   Genes: WP_014797922.1

61. Nucleoside triphosphate pyrophosphorylase (utp) (NTPP8), EC 3.6.1.8
   H2O + UTP -> H+ + Diphosphate + UMP  (cytosol)
   Genes: WP_014797388.1

62. Nicotinate-nucleotide adenylyltransferase (NNATr), EC 2.7.7.18
   ATP + H+ + Nicotinate D-ribonucleotide <-> Deamino-NAD+ + Diphosphate  (cytosol)
   Genes: WP_014799288.1

63. 5'-nucleotidase (CMP) (NTD4), EC 3.1.3.91
   CMP + H2O -> Cytidine + Phosphate  (cytosol)
   Genes: WP_014798354.1

64. Cytidine deaminase (CYTD), EC 3.5.4.5
   Cytidine + H+ + H2O -> Ammonium + Uridine  (cytosol)
   Genes: WP_014797433.1

65. ATP:cytidine 5'-phosphotransferase (CYTDK1), EC 2.7.1.48
   ATP + Cytidine -> ADP + CMP + H+  (cytosol)
   Genes: WP_014799579.1

66. Cytidine kinase (GTP) (CYTDK2), EC 2.7.1.48
   Cytidine + GTP -> CMP + GDP + H+  (cytosol)
   Genes: WP_014799579.1

67. 5'-nucleotidase (AMP) (NTD7), EC 3.1.3.5
   AMP + H2O -> Adenosine + Phosphate  (cytosol)
   Genes: WP_014798354.1

68. Adenosine deaminase (ADA), EC 3.5.4.4
   Adenosine + H+ + H2O -> Inosine + Ammonium  (cytosol)
   Genes: WP_014798234.1

69. Adenosine kinase (ADNK1), EC 2.7.1.74
   Adenosine + ATP -> ADP + AMP + H+  (cytosol)
   Genes: WP_014796073.1 or WP_014798241.1

70. Nucleoside-triphosphatase (GTP) (NTP3), EC 3.6.5.6
   GTP + H2O -> GDP + H+ + Phosphate  (cytosol)
   Genes: WP_014796202.1

71. Nucleoside triphosphate pyrophosphorylase (gtp) (NTPP2), EC 3.6.1.8
   GTP + H2O -> GMP + H+ + Diphosphate  (cytosol)
   Genes: WP_014797388.1

72. Nucleoside triphosphate pyrophosphorylase (atp) (NTPP6), EC 3.6.1.8
   ATP + H2O -> AMP + H+ + Diphosphate  (cytosol)
   Genes: WP_014797388.1

73. Ribonucleoside-diphosphate reductase (ADP) (RNDR1), EC 1.17.4.1
   ADP + Reduced thioredoxin -> DADP + H2O + Oxidized thioredoxin  (cytosol)
   Genes: WP_014796774.1 or WP_014799480.1 or (WP_014796932.1 and WP_014797468.1 and WP_014798066.1)

74. Deoxyadenylate kinase (DADK), EC 2.7.4.3
   ATP + DAMP <-> ADP + DADP  (cytosol)
   Genes: WP_014798241.1 or WP_014799486.1

75. Nucleoside-diphosphate kinase (ATP:dADP) (NDPK8), EC 2.7.4.6
   ATP + DADP <-> ADP + DATP  (cytosol)
   Genes: WP_014797922.1

76. DATP amine hydrolysis (spontaneous) (DATPHs)
   DATP + H+ + H2O -> DITP + Ammonium  (cytosol)
   Genes: none (spontaneous)

77. Nucleoside triphosphate pyrophosphorylase (ditp) (NTPP10), EC 3.6.1.66
   DITP + H2O -> DIMP + H+ + Diphosphate  (cytosol)
   Genes: WP_014797388.1 or WP_014799767.1

78. 5'-nucleotidase (dIMP) (NTD12)
   DIMP + H2O -> Deoxyinosine + Phosphate  (cytosol)

79. Nucleoside triphosphate pyrophosphorylase (datp) (NTPP5), EC 3.6.1.19
   DATP + H2O -> DAMP + H+ + Diphosphate  (cytosol)
   Genes: WP_014797388.1

80. 5'-nucleotidase (dAMP) (NTD6), EC 3.1.3.89
   DAMP + H2O -> Deoxyadenosine + Phosphate  (cytosol)
   Genes: WP_014798354.1

81. Deoxyadenosine deaminase (DADA), EC 3.5.4.4
   Deoxyadenosine + H+ + H2O -> Deoxyinosine + Ammonium  (cytosol)
   Genes: WP_014798234.1

82. Ribonucleoside-diphosphate reductase (GDP) (RNDR2), EC 1.17.4.1
   GDP + Reduced thioredoxin -> DGDP + H2O + Oxidized thioredoxin  (cytosol)
   Genes: WP_014796774.1 or WP_014799480.1 or (WP_014796932.1 and WP_014797468.1 and WP_014798066.1)

83. Deoxyguanylate kinase (dGMP:ATP) (DGK1), EC 2.7.4.8
   ATP + DGMP <-> ADP + DGDP  (cytosol)
   Genes: WP_014799287.1

84. Nucleoside-diphosphate kinase (ATP:dGDP) (NDPK5), EC 2.7.4.6
   ATP + DGDP <-> ADP + DGTP  (cytosol)
   Genes: WP_014797922.1

85. Nucleoside triphosphate pyrophosphorylase (dgtp) (NTPP1), EC 3.6.1.19
   DGTP + H2O -> DGMP + H+ + Diphosphate  (cytosol)
   Genes: WP_014797388.1

86. 5'-nucleotidase (dGMP) (NTD8), EC 3.1.3.89
   DGMP + H2O -> Deoxyguanosine + Phosphate  (cytosol)
   Genes: WP_014798354.1

87. Ribonucleoside-diphosphate reductase (UDP) (RNDR4), EC 1.17.4.1
   Reduced thioredoxin + UDP -> DUDP + H2O + Oxidized thioredoxin  (cytosol)
   Genes: WP_014796774.1 or WP_014799480.1 or (WP_014796932.1 and WP_014797468.1 and WP_014798066.1)